Scrofimicrobium appendicitidis R131
===================================

Carbohydrate-active enzymes of this genome, by CAZy family (locus or protein name [GenBank protein]).
Taxonomy ID: 3079930
Lineage: cellular organisms; Bacteria; Bacillati; Actinomycetota; Actinomycetes; Actinomycetales; Actinomycetaceae; Scrofimicrobium
Glycoside Hydrolases (GH) in 33 proteins; GlycosylTransferases (GT) in 26 proteins; Carbohydrate Esterases (CE) in 3 proteins; Carbohydrate-Binding Modules (CBM) in 5 proteins

GH1
  SAC06_07545 [XBW07492.1]
  SAC06_01110 [XBW08189.1]
GH2
  SAC06_06205 (UidA) [XBW07241.1]
  SAC06_05250 [XBW07064.1]
GH3
  SAC06_09345 [XBW07835.1]
  SAC06_06230 [XBW07246.1]
  SAC06_07670 [XBW07517.1]
  SAC06_09915 [XBW07939.1]
GH4
  SAC06_08740 [XBW07721.1]
GH13
  SAC06_07165 (TreS) [XBW07422.1]
  SAC06_04410 [XBW08805.1]
  SAC06_04850 [XBW08885.1]
  SAC06_09570 [XBW07879.1]
  SAC06_03215 [XBW08585.1]
GH20
  SAC06_06600 [XBW07317.1]
GH29
  SAC06_02860 [XBW08515.1]
  SAC06_02755 [XBW08494.1]
GH31
  SAC06_00670 (YicI) [XBW08106.1]
GH33+CBM32
  SAC06_01200 [XBW08204.1]
GH38
  SAC06_01910 [XBW08334.1]
GH42
  SAC06_04585 [XBW08837.1]
GH43
  SAC06_09795 [XBW07917.1]
GH43+CBM91
  SAC06_09910 [XBW07938.1]
GH77
  SAC06_07305 (MalQ) [XBW07449.1]
GH94
  SAC06_04355 [XBW08794.1]
GH101+CBM32
  SAC06_07495 [XBW07482.1]
GH112
  SAC06_08890 (GnpA) [XBW07751.1]
GH116
  SAC06_06030 [XBW07209.1]
GH171
  SAC06_09340 [XBW07834.1]
GH172
  SAC06_06035 [XBW07210.1]
GHnc
  SAC06_07970 [XBW07572.1]
GT1
  SAC06_03565 [XBW08649.1]
GT2
  SAC06_02580 [XBW08461.1]
  SAC06_05650 [XBW07142.1]
  SAC06_02455 [XBW08436.1]
  SAC06_02480 [XBW08441.1]
  SAC06_00590 [XBW08090.1]
  SAC06_02590 [XBW08463.1]
  SAC06_04660 [XBW08851.1]
GT4
  SAC06_03615 [XBW08656.1]
  SAC06_04800 (GlgA) [XBW08875.1]
  SAC06_02530 [XBW08451.1]
  SAC06_02525 [XBW08450.1]
  SAC06_03005 [XBW08544.1]
  SAC06_05890 [XBW07186.1]
GT20
  SAC06_04470 [XBW08816.1]
GT28
  SAC06_06825 (MurG) [XBW07359.1]
GT35
  SAC06_03220 (GlgP) [XBW08586.1]
GT39
  SAC06_08885 [XBW07750.1]
GT51
  SAC06_00725 [XBW08115.1]
  SAC06_00185 [XBW08017.1]
GT119
  SAC06_00460 [XBW08067.1]
  SAC06_06830 [XBW07360.1]
GTnc
  SAC06_02500 [XBW08445.1]
  SAC06_02515 [XBW08448.1]
  SAC06_02610 [XBW08466.1]
GTnc+GTnc
  SAC06_02520 [XBW08449.1]
CE4
  SAC06_01355 [XBW08234.1]
CE7
  SAC06_09940 [XBW07944.1]
CE9
  SAC06_03180 [XBW08578.1]
CBM48+GH13
  SAC06_03240 (GlgX) [XBW08945.1]
  SAC06_03205 (GlgB) [XBW08583.1]